A KEGG organism pathway
Organism: Miniopterus natalensis (Natal long-fingered bat) (Eukaryotes > Animals > Mammals > Chiroptera)
Projected from a reference pathway through KEGG orthologs, so not all of it need apply to this organism.

Interactions and regulation (reference wiring, genes placed by orthology)
  Key: -> activation, -| inhibition, => induced expression, =| repressed expression, --- binding, -+- dissociation, ..> indirect effect, -/- lost interaction, ... state change.
  LAMC3 group (LAMC3, LAMB4, LAMA2, LAMA1, LAMA5, LAMA3, LAMA4, LAMB1, LAMB2, LAMB3, LAMC1, LAMC2, 107535922 [LAMA3_5], 107529447 [LAMB2]) -> the complex of ITGB1 + ITGA3
  VCAM1 -> ITGB1
  FN1 -> the complex of ITGB1 + ITGA5
  FN1 -> the complex of ITGAV + ITGB1
  COL1A1 group (COL1A1, COL1A2, COL2A1, COL4A3, COL4A4, COL4A5, COL4A6, COL4A1, COL4A2, COL6A3, COL6A2, COL6A1, COL6A5, COL6A6, COL9A1, COL9A3, COL9A2, 107546063 [COL6A]) -> the complex of ITGB1 + ITGA1
  LAMC3 group -> the complex of ITGB1 + ITGA1
  COL1A1 group -> the complex of ITGA2 + ITGB1
  LAMC3 group -> the complex of ITGA2 + ITGB1
  CHAD -> the complex of ITGA2 + ITGB1
  RELN -> the complex of ITGB1 + ITGA3
  THBS4 group (THBS4, COMP, THBS2, THBS3, THBS1) -> the complex of ITGB1 + ITGA3
  LAMC3 group -> the complex of ITGB1 + ITGA6
  SPP1 -> ITGB1
  TNC group (TNC, TNXB, TNN, TNR) -> ITGB1
  VCAM1 -> the complex of ITGB1 + ITGA4
  MADCAM1 -> the complex of ITGB1 + ITGA4
  CDH1 -> the complex of ITGAE + ITGB7
  ICAM1/ICAM2/ICAM3 -> the complex of ITGAL + ITGB2
  C3 -> the complex of ITGAM + ITGB2
  ICAM1 -> the complex of ITGAM + ITGB2
  FGA/FGB/FGG -> the complex of ITGAM + ITGB2
  FN1 -> the complex of ITGA8 + ITGB1
  VTN -> the complex of ITGA8 + ITGB1
  TNC group -> the complex of ITGA8 + ITGB1
  FBN1 -> the complex of ITGB1 + ITGA5
  DSPP -> the complex of ITGB1 + ITGA5
  SPP1 -> the complex of ITGB1 + ITGA5
  THBS4 group -> the complex of ITGB1 + ITGA5
  SPP1 -> the complex of ITGAV + ITGB1
  VTN -> the complex of ITGAV + ITGB1
  VTN -> the complex of ITGAV + ITGB3
  FN1 -> the complex of ITGAV + ITGB3
  VWF -> the complex of ITGAV + ITGB3
  SPP1 -> the complex of ITGAV + ITGB3
  COL1A1 group -> the complex of ITGA10 + ITGB1
  COL1A1 group -> the complex of ITGA11 + ITGB1
  LAMC3 group -> the complex of ITGB1 + ITGA7
  LAMC3 group -> the complex of ITGA6 + ITGB4
  FN1 -> the complex of ITGA4 + ITGB7
  FN1 -> the complex of ITGB1 + ITGA4
  SPP1 -> the complex of ITGB1 + ITGA4
  THBS4 group -> the complex of ITGB1 + ITGA4
  MADCAM1 -> the complex of ITGA4 + ITGB7
  VCAM1 -> the complex of ITGA4 + ITGB7
  C3 -> the complex of ITGAX + ITGB2
  ICAM1 -> the complex of ITGAX + ITGB2
  FGA/FGB/FGG -> the complex of ITGAX + ITGB2
  ICAM3 -> the complex of ITGAD + ITGB2
  VCAM1 -> the complex of ITGAD + ITGB2
  FGA/FGB/FGG -> the complex of ITGAD + ITGB2
  the complex of NPNT + FREM2/FREM1 + FRAS1 -> the complex of ITGA8 + ITGB1
  FN1 -> the complex of ITGA2B + ITGB3
  VWF -> the complex of ITGA2B + ITGB3
  THBS4 group -> the complex of ITGA2B + ITGB3
  FGA/FGB/FGG -> the complex of ITGA2B + ITGB3
  THBS4 group -> the complex of ITGAV + ITGB3
  VTN -> the complex of ITGAV + ITGB5
  IBSP -> the complex of ITGAV + ITGB5
  SPP1 -> the complex of ITGAV + ITGB5
  DMP1 -> the complex of ITGAV + ITGB3
  FGA/FGB/FGG -> the complex of ITGAV + ITGB3
  TGFB1 -> the complex of ITGAV + ITGB5
  SPP1 -> the complex of ITGA4 + ITGB7
  FN1 -> the complex of ITGAD + ITGB2
  VTN -> the complex of ITGA2B + ITGB3
  FN1 -> the complex of ITGB6 + ITGAV
  TNC group -> the complex of ITGB6 + ITGAV
  FN1 -> the complex of ITGB8 + ITGAV
  DSPP -> the complex of ITGB6 + ITGAV
  TGFB1 -> the complex of ITGB6 + ITGAV
  TGFB1 -> the complex of ITGB8 + ITGAV
  CHAD group (LAMC3, CHAD, COL1A1, COL1A2, COL2A1, COL4A3, COL4A4, COL4A5, COL4A6, COL4A1, COL4A2, COL6A3, COL6A2, COL6A1, COL6A5, COL6A6, COL9A1, COL9A3, COL9A2, THBS4, COMP, THBS2, THBS3, FREM2, FREM1, DMP1, DSPP, FBN1, FGA, FGB, FGG, LAMB4, FN1, NPNT, LAMA2, LAMA1, TNC, TNXB, TNN, TNR, IBSP, ICAM1, ICAM2, ICAM3, LAMA5, LAMA3, LAMA4, LAMB1, LAMB2, LAMB3, LAMC1, LAMC2, RELN, SPP1, TGFB1, THBS1, C3, VCAM1, VTN, VWF, FRAS1, MADCAM1, CDH1, 107546063 [COL6A], 107535922 [LAMA3_5], 107529447 [LAMB2]) -> the complex of ITGB1 group (ITGB1, ITGB2, ITGB3, ITGB4, ITGB5, ITGB6, ITGB7, ITGB8) + ITGA11 group (ITGA11, ITGA6, ITGA1, ITGA2, ITGA2B, ITGA3, ITGA4, ITGA5, ITGA7, ITGAD, ITGAE, ITGAL, ITGAM, ITGAV, ITGAX, ITGA10, ITGA8)
  the complex of ITGB1 group + ITGA11 group -> FLNA/FLNB; TLN2/TLN1; VCL; PXN; ACTN4/ACTN1; FERMT2/FERMT1/FERMT3; the complex of PARVG/PARVB/PARVA + LIMS2/LIMS1 + ILK; PTK2; SRC
  PXN -> ACTB/ACTG1
  VCL -> ACTB/ACTG1
  TLN2/TLN1 -> ACTB/ACTG1
  FLNA/FLNB -> ACTB/ACTG1
  the complex of PARVG/PARVB/PARVA + LIMS2/LIMS1 + ILK -> ACTB/ACTG1; ARHGEF6
  ARHGEF6 -> RAC1/RAC2/RAC3; CDC42/107540891 [CDC42]
  CDC42/107540891 [CDC42] -> ACTB/ACTG1 (indirect effect)
  RAC1/RAC2/RAC3 -> ACTB/ACTG1 (indirect effect)
  ACTN4/ACTN1 -> ACTB/ACTG1
  SRC -> PIK3R3 group (PIK3R3, PIK3R1, PIK3R2, PIK3CB, PIK3CD, PIK3CA)
  PIK3R3 group -> AKT3/AKT2/AKT1 (indirect effect)
  AKT3/AKT2/AKT1 -> MTOR (phosphorylation)
  PTK2 -> PIK3R3 group
  ILK -| GSK3B (phosphorylation)
  ILK -> AKT3/AKT2/AKT1 (phosphorylation)
  GSK3B -| CTNNB1 (phosphorylation)
  CTNNB1 -> CCND1/CCND2/CCND3 (indirect effect)
  EGF group (EGF, VEGFD, VEGFC, HGF, IGF1, PDGFA, PDGFB, PGF, PDGFC, PDGFD, VEGFA, VEGFB) -> EGFR group (EGFR, ERBB2, FLT1, FLT4, IGF1R, KDR, MET, PDGFRA, PDGFRB)
  EGFR group --- NCK2
  NCK2 --- LIMS2/LIMS1

Genes
  PIK3CB (107532628): phosphatidylinositol 4,5-bisphosphate 3-kinase catalytic subunit beta isoform isoform X1 [K00922; EC 2.7.1.153]
  PIK3CD (107538463): phosphatidylinositol 4,5-bisphosphate 3-kinase catalytic subunit delta isoform [K00922; EC 2.7.1.153]
  PIK3CA (107541106): phosphatidylinositol 4,5-bisphosphate 3-kinase catalytic subunit alpha isoform [K00922; EC 2.7.1.153]
  CTNNB1 (107524266): catenin beta-1 [K02105]
  PIK3R3 (107526728): phosphatidylinositol 3-kinase regulatory subunit gamma [K02649]
  PIK3R1 (107529317): phosphatidylinositol 3-kinase regulatory subunit alpha isoform X1 [K02649]
  PIK3R2 (107535325): phosphatidylinositol 3-kinase regulatory subunit beta [K02649]
  GSK3B (107527219): glycogen synthase kinase-3 beta isoform X1 [K03083; EC 2.7.11.26]
  VWF (107544091): von Willebrand factor [K03900]
  FGA (107525606): fibrinogen alpha chain [K03903]
  FGB (107525621): fibrinogen beta chain isoform X1 [K03904]
  FGG (107525605): fibrinogen gamma chain [K03905]
  C3 (107525753): complement C3 [K03990]
  EGF (107534373): pro-epidermal growth factor [K04357]
  PDGFA (107543141): platelet-derived growth factor subunit A [K04359]
  EGFR (107525996): epidermal growth factor receptor isoform X1 [K04361; EC 2.7.10.1]
  PDGFRA (107532710): platelet-derived growth factor receptor alpha isoform X1 [K04363; EC 2.7.10.1]
  RAC1 (107537599): LOW QUALITY PROTEIN: ras-related C3 botulinum toxin substrate 1 [K04392]
  CDC42 (107538414): cell division control protein 42 homolog isoform X1 [K04393]
  107540891: cell division control protein 42 homolog [K04393]
  FLNA (107545550): filamin-A [K04437]
  AKT3 (107528331): RAC-gamma serine/threonine-protein kinase isoform X1 [K04456; EC 2.7.11.1]
  AKT2 (107534199): RAC-beta serine/threonine-protein kinase isoform X1 [K04456; EC 2.7.11.1]
  AKT1 (107542383): RAC-alpha serine/threonine-protein kinase [K04456; EC 2.7.11.1]
  CCND1 (107537434): G1/S-specific cyclin-D1 [K04503]
  THBS4 (107535067): thrombospondin-4 [K04659]
  COMP (107535388): cartilage oligomeric matrix protein [K04659]
  THBS2 (107537025): thrombospondin-2 [K04659]
  THBS3 (107543851): thrombospondin-3 isoform X1 [K04659]
  ERBB2 (107529006): receptor tyrosine-protein kinase erbB-2 [K05083; EC 2.7.10.1]
  IGF1R (107527774): insulin-like growth factor 1 receptor isoform X1 [K05087; EC 2.7.10.1]
  PDGFRB (107535230): platelet-derived growth factor receptor beta isoform X1 [K05089; EC 2.7.10.1]
  FLT1 (107534361): vascular endothelial growth factor receptor 1 [K05096; EC 2.7.10.1]
  FLT4 (107528437): vascular endothelial growth factor receptor 3 [K05097; EC 2.7.10.1]
  KDR (107532764): vascular endothelial growth factor receptor 2 isoform X1 [K05098; EC 2.7.10.1]
  MET (107528536): hepatocyte growth factor receptor [K05099; EC 2.7.10.1]
  VEGFA (107536886): vascular endothelial growth factor A isoform X1 [K05448]
  VEGFD (107529497): vascular endothelial growth factor D [K05449]
  VEGFC (107541939): vascular endothelial growth factor C [K05449]
  PDGFC (107527538): platelet-derived growth factor C isoform X1 [K05450]
  PDGFD (107532411): platelet-derived growth factor D isoform X1 [K05450]
  IGF1 (107545147): insulin-like growth factor I isoform X1 [K05459]
  HGF (107527167): hepatocyte growth factor isoform X1 [K05460]
  LAMC1 (107546271): laminin subunit gamma-1 [K05635]
  LAMB1 (107526620): laminin subunit beta-1 isoform X1 [K05636]
  LAMA2 (107530937): laminin subunit alpha-2 [K05637]
  LAMA1 (107535878): laminin subunit alpha-1 [K05637]
  CDH1 (107527895): cadherin-1 [K05689]
  ACTB (107537600): actin, cytoplasmic 1 [K05692]
  ACTG1 (107539076): actin, cytoplasmic 2 [K05692]
  ACTN4 (107532204): alpha-actinin-4 isoform X1 [K05699]
  ACTN1 (107545701): alpha-actinin-1 isoform X1 [K05699]
  VCL (107545822): vinculin isoform X1 [K05700]
  SRC (107542143): proto-oncogene tyrosine-protein kinase Src [K05704; EC 2.7.10.2]
  FN1 (107524737): fibronectin isoform X1 [K05717]
  ITGAL (107541988): integrin alpha-L [K05718]
  ITGB1 (107525073): integrin beta-1 [K05719]
  PTK2 (107533206): focal adhesion kinase 1 isoform X1 [K05725; EC 2.7.10.2]
  ARHGEF6 (107539942): rho guanine nucleotide exchange factor 6 isoform X1 [K05729]
  PXN (107528505): paxillin isoform X1 [K05760]
  COL1A1 (107539184): collagen alpha-1(I) chain [K06236]
  COL1A2 (107541704): collagen alpha-2(I) chain [K06236]
  COL4A3 (107525529): collagen alpha-3(IV) chain [K06237]
  COL4A4 (107525530): collagen alpha-4(IV) chain [K06237]
  COL4A5 (107526032): collagen alpha-5(IV) chain isoform X1 [K06237]
  COL4A6 (107526046): collagen alpha-6(IV) chain [K06237]
  COL4A1 (107530382): collagen alpha-1(IV) chain [K06237]
  COL4A2 (107530384): collagen alpha-2(IV) chain [K06237]
  COL6A3 (107530028): collagen alpha-3(VI) chain isoform X1 [K06238]
  COL6A2 (107536231): collagen alpha-2(VI) chain isoform X1 [K06238]
  COL6A1 (107536232): collagen alpha-1(VI) chain [K06238]
  COL6A5 (107546062): collagen alpha-5(VI) chain [K06238]
  107546063: collagen alpha-4(VI) chain-like [K06238]
  COL6A6 (107546119): collagen alpha-6(VI) chain [K06238]
  LAMA5 (107529572): laminin subunit alpha-5 [K06240]
  LAMA3 (107535921): laminin, alpha 3/5 [K06240]
  107535922: laminin, alpha 3/5 [K06240]
  LAMA4 (107540693): laminin subunit alpha-4 isoform X1 [K06241]
  LAMB2 (107529446): laminin subunit beta-2 isoform X1 [K06243]
  107529447: laminin, beta 2 [K06243]
  LAMB3 (107532931): laminin subunit beta-3 [K06244]
  LAMB4 (107526629): LOW QUALITY PROTEIN: laminin subunit beta-4 [K06245]
  LAMC2 (107546249): laminin subunit gamma-2 [K06246]
  LAMC3 (107524677): laminin subunit gamma-3 [K06247]
  CHAD (107529842): chondroadherin [K06248]
  RELN (107542305): reelin isoform X1 [K06249; EC 3.4.21.-]
  SPP1 (107537117): osteopontin [K06250]
  VTN (107528756): vitronectin [K06251]
  TNC (107535445): tenascin [K06252]
  TNXB (107538944): tenascin-X [K06252]
  TNN (107543746): tenascin-N [K06252]
  TNR (107543769): tenascin-R [K06252]
  IBSP (107537112): bone sialoprotein 2 [K06253]
  TLN2 (107533761): talin-2 [K06271]
  TLN1 (107544935): talin-1 [K06271]
  ILK (107540507): integrin-linked protein kinase [K06272; EC 2.7.11.1]
  PARVG (107534848): gamma-parvin [K06275]
  PARVB (107534855): beta-parvin [K06275]
  PARVA (107535314): alpha-parvin [K06275]
  ITGAM (107540812): integrin alpha-M [K06461]
  ITGAX (107540803): integrin alpha X [K06462]
  ITGB2 (107543669): integrin beta-2 [K06464]
  ITGA2B (107528854): integrin alpha-IIb [K06476]
  ITGA1 (107526271): integrin alpha-1-like [K06480]
  ITGA2 (107527140): integrin alpha-2 [K06481]
  ITGA3 (107539175): integrin alpha-3 [K06482]
  ITGA4 (107546708): integrin alpha-4 [K06483]
  ITGA5 (107541067): integrin alpha-5 [K06484]
  ITGA6 (107530895): integrin alpha-6 isoform X1 [K06485]
  ICAM3 (107533301): intercellular adhesion molecule 3 isoform X1 [K06486]
  ITGAV (107536679): integrin alpha-V isoform X1 [K06487]
  ICAM1 (107533247): intercellular adhesion molecule 1 [K06490]
  ITGB3 (107530883): integrin beta-3 [K06493]
  ICAM2 (107531104): intercellular adhesion molecule 2 [K06523]
  ITGAE (107527976): integrin alpha-E [K06524]
  ITGB4 (107536630): integrin beta-4 isoform X1 [K06525]
  VCAM1 (107530679): vascular cell adhesion protein 1 [K06527]
  ITGA7 (107538226): integrin alpha-7 isoform X1 [K06583]
  ITGA8 (107530252): integrin alpha-8 [K06584]
  ITGA10 (107529098): integrin alpha-10 isoform X1 [K06586]
  ITGA11 (107525841): integrin alpha-11 isoform X1 [K06587]
  ITGB5 (107527350): integrin beta-5 [K06588]
  ITGB6 (107523936): integrin beta-6 [K06589]
  ITGB7 (107528299): integrin beta-7 [K06590]
  ITGB8 (107540309): integrin beta-8 [K06591]
  ITGAD (107540806): integrin alpha-D [K06594]
  MADCAM1 (107538561): mucosal addressin cell adhesion molecule 1 [K06779]
  NPNT (107545520): nephronectin [K06824]
  FBN1 (107535590): fibrillin-1 [K06825]
  MTOR (107540994): serine/threonine-protein kinase mTOR [K07203; EC 2.7.11.1]
  RAC2 (107545262): ras-related C3 botulinum toxin substrate 2 [K07860]
  RAC3 (107539040): ras-related C3 botulinum toxin substrate 3 [K07861]
  COL9A1 (107523880): collagen alpha-1(IX) chain isoform X1 [K08131]
  COL9A3 (107529178): collagen alpha-3(IX) chain isoform X1 [K08131]
  COL9A2 (107531189): collagen alpha-2(IX) chain isoform X1 [K08131]
  CCND2 (107538904): G1/S-specific cyclin-D2 isoform X1 [K10151]
  CCND3 (107536896): G1/S-specific cyclin-D3 isoform X1 [K10152]
  TGFB1 (107534176): transforming growth factor beta-1 [K13375]
  THBS1 (107543012): thrombospondin-1 isoform X1 [K16857]
  VEGFB (107539800): vascular endothelial growth factor B isoform X1 [K16858]
  PGF (107533829): placenta growth factor isoform X1 [K16859]
  FERMT1 (107536374): kindlin 1 [K17082]
  FERMT2 (107525876): kindlin 2 [K17083]
  FERMT3 (107539807): fermitin family homolog 3 isoform X1 [K17084]
  PDGFB (107531241): platelet-derived growth factor subunit B [K17386]
  COL2A1 (107528223): collagen alpha-1(II) chain isoform X1 [K19719]
  NCK2 (107526881): cytoplasmic protein NCK2 [K19862]
  DMP1 (107537111): dentin matrix acidic phosphoprotein 1 [K23328]
  LIMS2 (107528580): LIM and senescent cell antigen-like-containing domain protein 1/2 [K23354]
  LIMS1 (107528726): LIM and senescent cell antigen-like-containing domain protein 1/2 [K23354]
  FRAS1 (107537099): extracelluar matrix protein FRAS1 [K23379]
  FREM2 (107533974): FRAS1-related extracellular matrix protein 2 isoform X1 [K23380]
  FREM1 (107538199): FRAS1-related extracellular matrix protein 1 [K23380]
  DSPP (107537167): dentin sialophosphoprotein [K23573]
  FLNB (107531471): filamin-B [K27392]

This pathway is Integrin signaling - Miniopterus natalensis (Natal long-fingered bat).
KEGG pathway mna04518
